One subsystem of EMBL GEMs Promicromonospora sukumoe 327MFSha3 1, a genome-scale metabolic model of Promicromonospora sukumoe 327MFSha3 1: 7 reactions and 8 genes.
The model file names no subsystems; reactions are grouped by the subsystem or pathway that their identifiers have in BiGG, VMH, KEGG or MetaCyc, so a group may be only a fragment of its pathway.

1. Isocitrate lyase, EC 4.1.3.1
   Isocitrate => Glyoxylate + Succinate  (cytosol)
   Genes: WP_020016524.1

2. Malate synthase, EC 2.3.3.9
   Acetyl-CoA + Glyoxylate + H2O => CoA + H+ + L-Malate  (cytosol)
   Genes: WP_020012914.1 or WP_020016523.1

3. Malic enzyme (NADP), EC 1.1.1.40
   L-Malate + NADP+ => CO2 + NADPH + Pyruvate  (cytosol)
   Genes: WP_020015333.1

4. Inorganic diphosphatase, EC 3.6.1.1
   H2O + Diphosphate => H+ + 2 Phosphate  (cytosol)
   Genes: WP_020017065.1 or WP_020017930.1

5. Inorganic triphosphatase, EC 3.6.1.25
   H2O + Inorganic triphosphate => H+ + Phosphate + Diphosphate  (cytosol)
   Genes: WP_020017065.1

6. Phosphoenolpyruvate carboxylase, EC 4.1.1.31
   CO2 + H2O + Phosphoenolpyruvate => H+ + Oxaloacetate + Phosphate  (cytosol)
   Genes: WP_020015606.1

7. Phosphoenolpyruvate carboxykinase, EC 4.1.1.49
   ATP + Oxaloacetate => ADP + CO2 + Phosphoenolpyruvate  (cytosol)
   Genes: WP_020665184.1

Genes: WP_020016524.1, WP_020012914.1, WP_020016523.1, WP_020015333.1, WP_020017065.1, WP_020017930.1, WP_020015606.1, WP_020665184.1

Subsystem: Anaplerotic Reactions